Vitamin B6 metabolism - Clostridium cellulovorans
KEGG pathway ccb00750
Organism: Clostridium cellulovorans (Prokaryotes > Bacteria > Clostridia > Clostridium)
The steps and any description are KEGG's general ones. This genome's genes are matched to them by orthology.
Class: Metabolism > Metabolism of cofactors and vitamins

Reactions:
- 2-Oxo-3-hydroxy-4-phosphobutanoate <=> O-Phospho-4-hydroxy-L-threonine. O-Phospho-4-hydroxy-L-threonine + 2-Oxoglutarate <=> 2-Oxo-3-hydroxy-4-phosphobutanoate + L-Glutamate (R05085, EC 2.6.1.52). Catalysed by phosphoserine aminotransferase: Clocel_2029.
- Pyridoxine phosphate => Pyridoxal phosphate. Pyridoxine phosphate + Oxygen <=> Hydrogen peroxide + Pyridoxal phosphate (R00278, EC 1.4.3.5). Catalysed by pyridoxamine 5'-phosphate oxidase: Clocel_4056.
- D-Ribose 5-phosphate + D-Glyceraldehyde 3-phosphate + L-Glutamine => Pyridoxal phosphate. D-Ribose 5-phosphate + D-Glyceraldehyde 3-phosphate + L-Glutamine <=> Pyridoxal phosphate + L-Glutamate + 3 H2O + Orthophosphate (R10089, EC 4.3.3.6). Catalysed by pyridoxal 5'-phosphate synthase pdxS subunit: Clocel_2690; pyridoxal 5'-phosphate synthase pdxT subunit: Clocel_2691.
- O-Phospho-4-hydroxy-L-threonine => 4-Hydroxy-L-threonine. O-Phospho-4-hydroxy-L-threonine + H2O <=> 4-Hydroxy-L-threonine + Orthophosphate (R05086, EC 4.2.3.1). Catalysed by threonine synthase: Clocel_2873.
- Pyridoxine <=> Pyridoxal. Pyridoxine + Oxygen <=> Pyridoxal + Hydrogen peroxide (R01711, EC 1.4.3.5). Catalysed by pyridoxamine 5'-phosphate oxidase: Clocel_4056.
- Pyridoxamine phosphate => Pyridoxal phosphate. Pyridoxamine phosphate + H2O + Oxygen <=> Pyridoxal phosphate + Ammonia + Hydrogen peroxide (R00277, EC 1.4.3.5). Catalysed by pyridoxamine 5'-phosphate oxidase: Clocel_4056.
- Pyridoxamine <=> Pyridoxal. Pyridoxamine + H2O + Oxygen <=> Pyridoxal + Ammonia + Hydrogen peroxide (R01710, EC 1.4.3.5). Catalysed by pyridoxamine 5'-phosphate oxidase: Clocel_4056.

Modules complete in this genome:
- Pyridoxal phosphate biosynthesis, R5P + glyceraldehyde-3P + glutamine => pyridoxal-P (M00916)
